Organism: Shewanella psychrophila. Proteins placed by automatic annotation (unreviewed entries).

Sub-pathway: (S)-tetrahydrodipicolinate from L-aspartate
Step 1 of 4: aspartate kinase (EC 2.7.2.4). Genes: Sps_04943 (A0A1S6HWU8)
  L-aspartate + ATP = 4-phospho-L-aspartate + ADP [RHEA:23776]
Step 1 of 4: aspartate kinase (EC 2.7.2.4); homoserine dehydrogenase (EC 1.1.1.3). Genes: Sps_02407 (A0A1S6HPX7), Sps_02955 (A0A1S6HRG6)
  L-aspartate + ATP = 4-phospho-L-aspartate + ADP [RHEA:23776]
  L-homoserine + NAD(+) = L-aspartate 4-semialdehyde + NADH + H(+) [RHEA:15757]
  L-homoserine + NADP(+) = L-aspartate 4-semialdehyde + NADPH + H(+) [RHEA:15761]
Step 2 of 4: aspartate-semialdehyde dehydrogenase (EC 1.2.1.11). Genes: asd (Sps_01758, A0A1S6HN43)
  L-aspartate 4-semialdehyde + phosphate + NADP(+) = 4-phospho-L-aspartate + NADPH + H(+) [RHEA:24284]
Step 3 of 4: 4-hydroxy-tetrahydrodipicolinate synthase (EC 4.3.3.7). Genes: dapA (Sps_00637, A0A1S6HJX0)
  L-aspartate 4-semialdehyde + pyruvate = (2S,4S)-4-hydroxy-2,3,4,5-tetrahydrodipicolinate + H2O + H(+) [RHEA:34171]
Step 4 of 4: 4-hydroxy-tetrahydrodipicolinate reductase (EC 1.17.1.8). Genes: dapB (Sps_04267, A0A1S6HUY7)
  (S)-2,3,4,5-tetrahydrodipicolinate + NAD(+) + H2O = (2S,4S)-4-hydroxy-2,3,4,5-tetrahydrodipicolinate + NADH + H(+) [RHEA:35323]
  (S)-2,3,4,5-tetrahydrodipicolinate + NADP(+) + H2O = (2S,4S)-4-hydroxy-2,3,4,5-tetrahydrodipicolinate + NADPH + H(+) [RHEA:35331]

Sub-pathway: LL-2,6-diaminopimelate from (S)-tetrahydrodipicolinate (succinylase route)
Step 1 of 3: 2,3,4,5-tetrahydropyridine-2,6-dicarboxylate N-succinyltransferase (EC 2.3.1.117). Genes: dapD (Sps_02136, A0A1S6HP63)
  (S)-2,3,4,5-tetrahydrodipicolinate + succinyl-CoA + H2O = (S)-2-succinylamino-6-oxoheptanedioate + CoA [RHEA:17325]
Step 3 of 3: succinyl-diaminopimelate desuccinylase (EC 3.5.1.18). Genes: dapE (Sps_00655, A0A1S6HK15)
  N-succinyl-(2S,6S)-2,6-diaminopimelate + H2O = (2S,6S)-2,6-diaminopimelate + succinate [RHEA:22608]

Sub-pathway: DL-2,6-diaminopimelate from LL-2,6-diaminopimelate
Step 1 of 1: diaminopimelate epimerase (EC 5.1.1.7). Genes: dapF (Sps_03084, A0A1S6HRV5)
  (2S,6S)-2,6-diaminopimelate = meso-2,6-diaminopimelate [RHEA:15393]

Sub-pathway: L-lysine from DL-2,6-diaminopimelate
Step 1 of 1: diaminopimelate decarboxylase (EC 4.1.1.20). Genes: lysA (Sps_03085, A0A1S6HRV1)
  meso-2,6-diaminopimelate + H(+) = L-lysine + CO2 [RHEA:15101]

Pathway: L-lysine biosynthesis via DAP pathway (amino-acid biosynthesis) in Shewanella psychrophila.
